Organism: Equus caballus

Ligands in cell-cell communication lists:
1. ARTN: listed by ConnectomeDB2025; inferred from the human pair; PMID 30853893, 9883723

Receptor: GFRA3